Phytoene biosynthesis in Blastococcus aurantiacus

Class: Carotenoid biosynthesis. Proteins placed by automatic annotation (unreviewed entries).

Other members. Genes: SAMN05660662_2590 (A0A1G7LYZ0)
